Organism: Penicillium griseofulvum. Proteins placed by automatic annotation (unreviewed entries).

Sub-pathway: 5-aminolevulinate from glycine
Step 1 of 1: 5-aminolevulinate synthase (EC 2.3.1.37). Genes: PGRI_061320 (A0A135LMH4)
  succinyl-CoA + glycine + H(+) = 5-aminolevulinate + CO2 + CoA [RHEA:12921]

Sub-pathway: coproporphyrinogen-III from 5-aminolevulinate
Step 1 of 4: porphobilinogen synthase (EC 4.2.1.24). Genes: PGRI_090620 (A0A135LRX6)
  2 5-aminolevulinate = porphobilinogen + 2 H2O + H(+) [RHEA:24064]
Step 2 of 4: hydroxymethylbilane synthase (EC 2.5.1.61). Genes: PGRI_013080 (A0A135LEP0)
  4 porphobilinogen + H2O = hydroxymethylbilane + 4 NH4(+) [RHEA:13185]
Step 4 of 4: uroporphyrinogen decarboxylase (EC 4.1.1.37). Genes: PGRI_005610 (A0A135LX68)
  uroporphyrinogen III + 4 H(+) = coproporphyrinogen III + 4 CO2 [RHEA:19865]
  uroporphyrinogen I + 4 H(+) = coproporphyrinogen I + 4 CO2 [RHEA:31239]

Sub-pathway: protoporphyrin-IX from protoporphyrinogen-IX
Step 1 of 1: protoporphyrinogen oxidase (EC 1.3.3.4). Genes: PGRI_018660 (A0A135LGA5)
  protoporphyrinogen IX + 3 O2 = protoporphyrin IX + 3 H2O2 [RHEA:25576]

Not placed at a step:
Other members. Genes: PGRI_063060 (A0A135LKH8), PGRI_002660 (A0A135LW82)

Pathway: protoporphyrin-IX biosynthesis (porphyrin-containing compound metabolism) in Penicillium griseofulvum.
